EMBL GEMs Mesonia phycicola DSM 21425: Cysteine Metabolism
Organism: Mesonia phycicola DSM 21425
13 reactions and 24 genes.
The model file names no subsystems; reactions are grouped by the subsystem or pathway that their identifiers have in BiGG, VMH, KEGG or MetaCyc, so a group may be only a fragment of its pathway.

1. Alanyl aminopeptidase (cys-gly) (AMPTASECG), EC 3.4.13.18
   Cys-Gly + H2O -> L-Cysteine + Glycine  (cytosol)
   Genes: WP_073147139.1 or WP_073147387.1 or WP_073149978.1 or WP_073151784.1

2. Cysteine Desulfhydrase (CYSDS), EC 4.4.1.8
   L-Cysteine + H2O -> Hydrogen sulfide + Ammonium + Pyruvate  (cytosol)
   Genes: WP_073149027.1 or WP_073152042.1 or WP_073152822.1

3. Cysteine synthase (CYSS), EC 2.5.1.65
   O-Acetyl-L-serine + Hydrogen sulfide -> Acetate + L-Cysteine + H+  (cytosol)
   Genes: WP_073148222.1 or WP_073148454.1 or WP_073149566.1 or WP_073152441.1 or WP_073152827.1

4. Cysteine desulfurase (CYSDSF)
   L-Cysteine -> L-Alanine + Sulfur  (cytosol)
   Genes: WP_073149978.1

5. Cysteine transaminase (CYSTA), EC 2.6.1.3
   2-Oxoglutarate + L-Cysteine <-> L-Glutamate + Mercaptopyruvate  (cytosol)
   Genes: WP_073152802.1

6. Sulfate adenyltransferase (SADT2), EC 2.7.7.4
   ATP + GTP + H2O + Sulfate -> Adenosine 5'-phosphosulfate + GDP + Phosphate + Diphosphate  (cytosol)
   Genes: WP_073152412.1 or (WP_073149241.1 and WP_073149243.1)

7. Adenylyl-sulfate kinase (ADSK), EC 2.7.1.25
   Adenosine 5'-phosphosulfate + ATP -> ADP + H+ + 3'-Phosphoadenylyl sulfate  (cytosol)
   Genes: WP_073147623.1 or WP_073149429.1 or (WP_073149241.1 and WP_073149243.1)

8. Phosphoadenylyl-sulfate reductase (thioredoxin) (PAPSR), EC 1.8.4.8
   3'-Phosphoadenylyl sulfate + Reduced thioredoxin -> 2 H+ + Adenosine 3',5'-bisphosphate + Sulfite + Oxidized thioredoxin  (cytosol)
   Genes: WP_073149903.1 or WP_073152961.1

9. 3',5'-bisphosphate nucleotidase (BPNT), EC 3.1.3.7
   H2O + Adenosine 3',5'-bisphosphate -> AMP + Phosphate  (cytosol)
   Genes: WP_073149239.1 or WP_073153536.1

10. Sulfite reductase  NADPH2 (SULR), EC 1.8.1.2
   5 H+ + 3 Nicotinamide adenine dinucleotide phosphate - reduced + Sulfite -> 3 H2O + Hydrogen sulfide + 3 Nicotinamide adenine dinucleotide phosphate  (cytosol)
   Genes: WP_073150295.1

11. Serine O-acetyltransferase (SERAT), EC 2.3.1.30
   Acetyl-CoA + L-Serine <-> O-Acetyl-L-serine + Coenzyme A  (cytosol)
   Genes: WP_073149564.1

12. O-acetyl-L-serine sulfhydrylase (SLCYSS), EC 2.5.1.47
   O-Acetyl-L-serine + Thiosulfate -> Acetate + S-Sulfo-L-cysteine  (cytosol)
   Genes: WP_073149566.1

13. S-sulfo-L-cysteine sulfite lyase (SCYSSL)
   2 Reduced glutathione + S-Sulfo-L-cysteine -> L-Cysteine + Oxidized glutathione + H+ + Sulfite  (cytosol)

Genes: WP_073147623.1, WP_073149429.1, WP_073149241.1, WP_073149243.1, WP_073147139.1, WP_073147387.1, WP_073149978.1, WP_073151784.1, WP_073149239.1, WP_073153536.1, WP_073149027.1, WP_073152042.1, WP_073152822.1, WP_073148222.1, WP_073148454.1, WP_073149566.1, WP_073152441.1, WP_073152827.1, WP_073152802.1, WP_073149903.1, WP_073152961.1, WP_073152412.1, WP_073149564.1, WP_073150295.1